Efferocytosis - Marinobacter psychrophilus
KEGG pathway mpq04148
Organism: Marinobacter psychrophilus (Prokaryotes > Bacteria > other Gammaproteobacteria > Marinobacter)
Genes are placed on KEGG's reference pathway by orthology. The organism may not use every step.
Class: Cellular Processes > Transport and catabolism

[Genes]
  ABA45_00350: ornithine decarboxylase [K01581; EC 4.1.1.17]
  ABA45_03965: ubiquinol-cytochrome
